# Multi-process regulation > phosphoinositide signalling > phosphoinositide homeostasis > phosphatidylinositol 4-kinase activities > phosphatidylinositol 4-kinase *(PI4K-gamma2/3/4)

Organism: Solanum tuberosum
Source: MapMan bin assignment (Mercator4 v7, UniTato)

Genes assigned to this bin (4):
- Soltu.DM.05G020170
- Soltu.DM.08G029330
- Soltu.DM.03G022540
- Soltu.DM.01G035110

Identifier: 27.6.2.3.4
Parent bin: Multi-process regulation > phosphoinositide signalling > phosphoinositide homeostasis > phosphatidylinositol 4-kinase activities
